Propanoate metabolism in Sinorhizobium fredii NGR234
Subsystem of EMBL GEMs Sinorhizobium fredii NGR234, a genome-scale metabolic model of Sinorhizobium fredii NGR234. It holds 3 reactions and 4 genes.
The model file names no subsystems; reactions are grouped by the subsystem or pathway that their identifiers have in BiGG, VMH, KEGG or MetaCyc, so a group may be only a fragment of its pathway.

reaction | equation | compartment | EC | gene rule | PMID
Acetyl-CoA synthase (propionate) | ATP + CoA + Propionate (n-C3:0) → AMP + Propanoyl-CoA + Diphosphate | cytosol | 6.2.1.17 | YP_002824884.1 or YP_002827178.1 or YP_002827820.1 | -
Propionyl-CoA carboxylase | ATP + Bicarbonate + Propanoyl-CoA → ADP + H+ + (S)-Methylmalonyl-CoA + Phosphate | cytosol | 6.4.1.3 | YP_002824288.1 | -
(S)-Methylmalonate semialdehyde:NAD+ oxidoreductase (CoA-propanoylating) | CoA + NAD+ + (S)-Methylmalonate semialdehyde → CO2 + NADH + Propanoyl-CoA | cytosol | 1.2.1.27 | - | -